A KEGG organism pathway
Organism: Pantoea phytostimulans (Prokaryotes > Bacteria > Enterobacteria > Pantoea)
Genes are placed on KEGG's reference pathway by orthology. The organism may not use every step.
Only part of this genome's gene assignments is listed here.

Reactions
Chorismate <=> Isochorismate (R01717, EC 5.4.4.2). Catalysed by isochorismate synthase: ACF2G4_16555.
Isochorismate => (2S,3S)-2,3-Dihydro-2,3-dihydroxybenzoate. Isochorismate + H2O <=> (2S,3S)-2,3-Dihydro-2,3-dihydroxybenzoate + Pyruvate (R03037, EC 3.3.2.1). Catalysed by bifunctional isochorismate lyase / aryl carrier protein: ACF2G4_16545.
(2S,3S)-2,3-Dihydro-2,3-dihydroxybenzoate => 2,3-Dihydroxybenzoate. (2S,3S)-2,3-Dihydro-2,3-dihydroxybenzoate + NAD+ <=> 2,3-Dihydroxybenzoate + NADH + H+ (R01505, EC 1.3.1.28). Catalysed by 2,3-dihydro-2,3-dihydroxybenzoate dehydrogenase: dhbA (ACF2G4_16540).
2,3-Dihydroxybenzoate => Enterochelin. 6 ATP + 3 2,3-Dihydroxybenzoate + 3 L-Serine <=> Enterochelin + 6 AMP + 6 Diphosphate (R07644, EC 6.3.2.14). Catalysed by bifunctional isochorismate lyase / aryl carrier protein: ACF2G4_16545; L-serine---[L-seryl-carrier protein] ligase: ACF2G4_21630.

This pathway is Biosynthesis of siderophore group nonribosomal peptides - Pantoea phytostimulans.
KEGG pathway pphi01053
Class: Metabolism > Metabolism of terpenoids and polyketides
